Organism: Synechococcus sp. PCC 11901
Source: CyanoCyc_PCC11901 (gene list; steps from MetaCyc) (computationally predicted pathway/genome database)

Steps:
1. (R)-lipoate + ATP + H+ => [(R)-lipoyl]adenylate + diphosphate (EC 2.7.7.63)
2. [(R)-lipoyl]adenylate + a [lipoyl-carrier protein]-L-lysine => a [lipoyl-carrier protein]-N6-[(R)-lipoyl]-L-lysine + AMP + 2 H+ (EC 2.7.7.63)

Genes (1): FEK30_RS05375

The pathway described above is: lipoate salvage I

Identifier: PWY0-522
Pathway class: Lipoate Biosynthesis and Salvage
Expected taxonomic range: Archaea; Fungi; Metazoa; Bacteria
References: PMID 19520844, 11382754, 10103005, 814874, 11389890, 8206909, 8002607, 2188967, 8444795, 6794598, 1655709

Summary (from the reference record of this pathway):
About lipoate

(R)-lipoate is a sulfur-containing cofactor found in many prokaryotic and eukaryotic organisms. It is utilized by several enzymes involved in oxidative metabolism, including the pyruvate dehydrogenase complex [PMID 814874, 6794598, 8444795], the 2-oxoglutarate decarboxylation to succinyl-CoA [PMID 814874, 6794598, 8444795], the 2-oxoisovalerate decarboxylation to isobutanoyl-CoA [PMID 2188967], and the glycine cleavage [PMID 1655709, 8444795].

Each of these enzyme complexes is composed of multiple copies of three enzymes: a substrate-specific decarboxylase-dehydrogenase (E1), a dihydrolipoamide acyltransferase (E2) specific for each type of complex, and a dihydrolipoamide dehydrogenase (E3), a flavoprotein that is a common component of these multienzyme complexes. E1 catalyzes both the decarboxylation of the α-keto acid and the subsequent reductive acylation of the lipoyl moiety, which is covalently bound to E2. E2 catalyzes the acyl transfer step, and E3 catalyzes the reoxidation of the dihydrolipoyl moiety with NAD as the ultimate electron acceptor [PMID 2188967]. The lipoate cofactor is bound to the E2 by an amide linkage between its carboxylate moiety and a specific lysine residue in the enzyme [PMID 8444795].

About This Pathway

In this pathway the enzyme lipoate-protein ligase A (LplA, LplB or LplJ, depending on strain) attaches pre-existing lipoate that has been imported from outside the cell to an E2 enzyme, thus catalyzing a salvage pathway [PMID 8002607]. The pathway has been shown to occur in archaea [PMID 19520844], bacteria [PMID 8206909, 8002607] and animals [PMID 10103005, 11382754].

It is generally believed that mammals primarily rely on salvaged (R)-lipoate. Even though the genes encoding LipA and LipB have been identified in mammalian genomes, and it has been shown that mammalian cells are capable of synthesizing (R)-lipoate in mitochondria [PMID 11389890], their significance is not fully understood. The ligation of salvaged (R)-lipoate in mammals is performed by a single enzyme, LplA (lipoate protein ligase A), which catalyzes both the activation of (R)-lipoate to a lipoyl-adenylate intermediate, and the ligation of the later to the E2 subunits, as described here [PMID 10103005, 11382754]. A similar enzyme has been characterized in bacteria [PMID 8206909, 8002607].

In most Archaea the enzyme that catalyzes these reactions is a heterodimer, composed of proteins encoded by lplA and lplB genes [PMID 19520844]. LplB is required for lipoyl-adenylate formation but is not required for transfer of the lipoyl moiety of lipoyl-adenylate to acceptor proteins [PMID 19520844].

For the de novo synthesis of lipoate from octanoate or octanoyl-[acp], see lipoate biosynthesis and incorporation I and lipoate biosynthesis and incorporation II.
